Glycine biosynthesis in Campylobacter massiliensis

Class: Amino-acid biosynthesis. Proteins placed by automatic annotation (unreviewed entries).

Sub-pathway: glycine from L-serine
Step 1 of 1: glycine hydroxymethyltransferase (EC 2.1.2.1). Genes: glyA (H7R39_00880, A0A842J256)
  (6R)-5,10-methylene-5,6,7,8-tetrahydrofolate + glycine + H2O = (6S)-5,6,7,8-tetrahydrofolate + L-serine [RHEA:15481]
